23S rRNA modification in Siansivirga zeaxanthinifaciens CC-SAMT-1

Genome GCF_000941055.1 (Bacteroidota); 7 of 12 orthologous groups present.

- RlmF, 23S rRNA A1618 N6-methylase RlmF (COG3129; EC 2.1.1.181): AW14_RS09780 (WP_044639592.1, 300 aa)
- RlmH, 23S rRNA pseudoU1915 N3-methylase RlmH (COG1576; EC 2.1.1.177): AW14_RS09470 (WP_044638585.1, 157 aa)
- RlmK, 23S rRNA G2069 N7-methylase RlmK or C1962 C5-methylase RlmI (COG1092; EC 2.1.1.264): AW14_RS12345 (WP_052647501.1, 408 aa)
- RlmL, 23S rRNA G2445 N2-methylase RlmL (COG0116; EC 2.1.1.173): AW14_RS10005 (WP_044638674.1, 385 aa)
- RlmN, 23S rRNA A2503 and tRNA A37 adenine C2-methylase RlmN (COG0820; EC 2.1.1.192): AW14_RS06080 (WP_044638008.1, 346 aa)
- RlhA, 23S rRNA C2501 and tRNA U34 5'-hydroxylation protein RlhA/YrrN/YrrO (COG0826): AW14_RS03290 (WP_044637521.1, 414 aa)
- RluA, 23S rRNA- or tRNA-specific pseudouridine synthase RluA (COG0564; EC 5.4.99.28;EC 5.4.99.29): AW14_RS00945 (WP_044637099.1, 347 aa), AW14_RS10830 (WP_044638821.1, 561 aa), AW14_RS12375 (WP_044639098.1, 232 aa)
Not found in this genome: RlmE (COG0293), RlmJ (COG2961), RlmM (COG2933), MrnC (COG1939), YhaM (COG3481)
